EMBL GEMs Magnetovibrio blakemorei MV 1: Nucleotides and nucleic acids
Organism: Magnetovibrio blakemorei MV 1
3 reactions and 4 genes.
The model file names no subsystems; reactions are grouped by the subsystem or pathway that their identifiers have in BiGG, VMH, KEGG or MetaCyc, so a group may be only a fragment of its pathway.

reaction | equation | compartment | EC | gene rule | PMID
ADADir: Deoxycytidine kinase | ATP + Deoxycytidine → ADP + DCMP + H+ | cytosol | 2.7.1.145, 2.7.1.213, 2.7.1.74 | - | -
PRFGS_1: Phosphoribosylformylglycinamidine synthase | ATP + N2-Formyl-N1-(5-phospho-D-ribosyl)glycinamide + L-Glutamine + H2O → ADP + 2-(Formamido)-N1-(5-phospho-D-ribosyl)acetamidine + L-Glutamate + 2 H+ + Phosphate | cytosol | 6.3.5.3 | WP_069957658.1 and WP_069957659.1 and WP_069957660.1 | -
PRAIS_1: Phosphoribosylaminoimidazole synthetase | ATP + 2-(Formamido)-N1-(5-phospho-D-ribosyl)acetamidine → ADP + 5-amino-1-(5-phospho-D-ribosyl)imidazole + H+ + Phosphate | cytosol | 6.3.3.1 | WP_069958711.1 | -

Genes: WP_069958711.1, WP_069957658.1, WP_069957659.1, WP_069957660.1